MapMan bin: Protein homeostasis > protein quality control > Hsp60 chaperone system > chaperone (Hsp60)
Species: Oropetium thomaeum
Database: MapMan bin assignment (PLAZA 5.0)
Identifier: 19.1.7.1
Parent bin: Protein homeostasis > protein quality control > Hsp60 chaperone system

Genes assigned to this bin (7):
Ot_Chr1_g19948, Ot_Chr2_g06377, Ot_Chr4_gn34868, Ot_Chr10_g16920, Ot_Chr4_gn35080, Ot_Chr5_g03694, Ot_Chr6_g24346
